# Biosynthesis of unsaturated fatty acids - Acinetobacter venetianus
KEGG pathway avz01040
Organism: Acinetobacter venetianus (Prokaryotes > Bacteria > other Gammaproteobacteria > Acinetobacter)
Projected from a reference pathway through KEGG orthologs, so not all of it need apply to this organism.
Only part of this genome's gene assignments is listed here.
Class: Metabolism > Lipid metabolism

Reactions:
- Palmitoyl-CoA => Hexadecanoic acid. Palmitoyl-CoA + H2O <=> CoA + Hexadecanoic acid (R01274, EC 3.1.2.2, 3.1.2.-). Catalysed by acyl-CoA thioesterase I: HWI77_04675.
